Carbohydrate metabolism > nucleotide sugar biosynthesis > nucleotide rhamnose biosynthesis > UDP-L-rhamnose synthase (RHM)
Oryza brachyantha, MapMan bin assignment (PLAZA 5.0)

Identifier: 3.13.6.1
Parent bin: Carbohydrate metabolism > nucleotide sugar biosynthesis > nucleotide rhamnose biosynthesis

Genes assigned to this bin (2):
- LOC102703367 (trifunctional UDP-glucose 4,6-dehydratase/UDP-4-keto-6-deoxy-D-glucose 3,5-epimerase/UDP-4-keto-L-rhamnose-reductase RHM3)
- LOC102717048 (trifunctional UDP-glucose 4,6-dehydratase/UDP-4-keto-6-deoxy-D-glucose 3,5-epimerase/UDP-4-keto-L-rhamnose-reductase RHM1-like)
